Biotin biosynthesis in Galbibacter marinus

Class: Cofactor biosynthesis. Proteins placed by automatic annotation (unreviewed entries).

Sub-pathway: 7,8-diaminononanoate from 8-amino-7-oxononanoate (SAM route)
Step 1 of 1: adenosylmethionine--8-amino-7-oxononanoate transaminase (EC 2.6.1.62). Genes: bioA (I215_00675, K2P6Q0)
  (8S)-8-amino-7-oxononanoate + S-adenosyl-L-methionine = S-adenosyl-4-methylsulfanyl-2-oxobutanoate + (7R,8S)-7,8-diammoniononanoate [RHEA:16861]

Sub-pathway: biotin from 7,8-diaminononanoate
Step 1 of 2: dethiobiotin synthase (EC 6.3.3.3). Genes: bioD (I215_00680, K2PYZ9)
  (7R,8S)-7,8-diammoniononanoate + CO2 + ATP = (4R,5S)-dethiobiotin + ADP + phosphate + 3 H(+) [RHEA:15805]
Step 2 of 2: biotin synthase (EC 2.8.1.6). Genes: bioB (I215_00345, K2QNW2)
  (4R,5S)-dethiobiotin + (sulfur carrier)-SH + 2 reduced [2Fe-2S]-[ferredoxin] + 2 S-adenosyl-L-methionine = (sulfur carrier)-H + biotin + 2 5'-deoxyadenosine + 2 L-methionine + 2 oxidized [2Fe-2S]-[ferredoxin] [RHEA:22060]
